Histidine metabolism in Marinobacter persicus IBRC M 10445
Subsystem of EMBL GEMs Marinobacter persicus IBRC M 10445, a genome-scale metabolic model of Marinobacter persicus IBRC M 10445. It holds 14 reactions and 12 genes.
The model file names no subsystems; reactions are grouped by the subsystem or pathway that their identifiers have in BiGG, VMH, KEGG or MetaCyc, so a group may be only a fragment of its pathway.

1. Phosphoribosylpyrophosphate synthetase (PRPPS), EC 2.7.6.1
   ATP + Alpha-D-Ribose 5-phosphate <=> AMP + H+ + 5-Phospho-alpha-D-ribose 1-diphosphate  (cytosol)
   Genes: WP_091704143.1

2. ATP phosphoribosyltransferase (ATPPRT), EC 2.4.2.17
   ATP + 5-Phospho-alpha-D-ribose 1-diphosphate => Diphosphate + 1-(5-Phosphoribosyl)-ATP  (cytosol)
   Genes: WP_091700521.1

3. Phosphoribosyl-ATP pyrophosphatase (PRATPP), EC 3.6.1.31
   H2O + 1-(5-Phosphoribosyl)-ATP => H+ + Diphosphate + 1-(5-Phosphoribosyl)-AMP  (cytosol)
   Genes: WP_091701490.1

4. Phosphoribosyl-AMP cyclohydrolase (PRAMPC), EC 3.5.4.19
   H2O + 1-(5-Phosphoribosyl)-AMP => 1-(5-Phosphoribosyl)-5-[(5-phosphoribosylamino)methylideneamino]imidazole-4-carboxamide  (cytosol)
   Genes: WP_091701492.1

5. 1-(5-phosphoribosyl)-5-[(5-phosphoribosylamino)methylideneamino)imidazole-4-carboxamide isomerase (PRMICI), EC 5.3.1.16
   1-(5-Phosphoribosyl)-5-[(5-phosphoribosylamino)methylideneamino]imidazole-4-carboxamide <=> 5-[(5-phospho-1-deoxyribulos-1-ylamino)methylideneamino]-1-(5-phosphoribosyl)imidazole-4-carboxamide  (cytosol)
   Genes: WP_091705329.1

6. Imidazole-glycerol-3-phosphate synthase (IG3PS), EC 4.1.3.-
   L-Glutamine + 5-[(5-phospho-1-deoxyribulos-1-ylamino)methylideneamino]-1-(5-phosphoribosyl)imidazole-4-carboxamide => 5-Amino-1-(5-Phospho-D-ribosyl)imidazole-4-carboxamide + D-erythro-1-(Imidazol-4-yl)glycerol 3-phosphate + L-Glutamate + H+  (cytosol)
   Genes: WP_091705327.1 and WP_091705331.1

7. Imidazoleglycerol-phosphate dehydratase (IGPDH), EC 4.2.1.19
   D-erythro-1-(Imidazol-4-yl)glycerol 3-phosphate => H2O + 3-(Imidazol-4-yl)-2-oxopropyl phosphate  (cytosol)
   Genes: WP_091705332.1

8. Histidinol-phosphate transaminase (HSTPT), EC 2.6.1.9
   L-Glutamate + 3-(Imidazol-4-yl)-2-oxopropyl phosphate => 2-Oxoglutarate + L-Histidinol phosphate  (cytosol)
   Genes: WP_091700517.1

9. Histidinol-phosphatase (HISTP), EC 3.1.3.15
   H2O + L-Histidinol phosphate => L-Histidinol + Phosphate  (cytosol)
   Genes: WP_091701323.1

10. Histidinol dehydrogenase (HISTD), EC 1.1.1.23
   H2O + L-Histidinol + 2 NAD+ => 3 H+ + L-Histidine + 2 NADH  (cytosol)
   Genes: WP_091700519.1

11. Histidase r (HISDr), EC 4.3.1.3
   L-Histidine => Ammonium + Urocanate  (cytosol)
   Genes: WP_091705759.1

12. Urocanase (URCN), EC 4.2.1.49
   H2O + Urocanate => 4-Imidazolone-5-propanoate  (cytosol)

13. 4 Imidazolone 5 propanoate propionase (4IZ5PPH)
   H2O + 4-Imidazolone-5-propanoate => N-Formimino-L-glutamate  (cytosol)

14. N Formimino L glutamate formiminohydrolase (NFLGLNH)
   H2O + N-Formimino-L-glutamate => L-Glutamate + Formamide  (cytosol)

Genes: WP_091700521.1, WP_091705759.1, WP_091700519.1, WP_091701323.1, WP_091700517.1, WP_091705327.1, WP_091705331.1, WP_091705332.1, WP_091701492.1, WP_091701490.1, WP_091705329.1, WP_091704143.1